A KEGG organism pathway
Organism: Natrinema pellirubrum (Prokaryotes > Archaea > Methanobacteriota > Natrinema)
Projected from a reference pathway through KEGG orthologs, so not all of it need apply to this organism.

Genes:
  Natpe_0664: translation elongation factor EF-1 alpha [K03231]
  Natpe_0858: GTPase [K03231]
  Natpe_3770: NMD protein affecting ribosome stability and mRNA decay [K07562]

Name of this pathway: Nucleocytoplasmic transport - Natrinema pellirubrum
KEGG pathway npe03013
Class: Genetic Information Processing > Translation

The exchange of molecules between the nucleus and cytoplasm is mediated through nuclear pore complexes (NPCs) embedded in the nuclear envelope. The NPC is composed of highly conserved, distinct structural modules: the inner pore ring, the cytoplasmic and nuclear rings as well as the cytoplasmic filaments and the nuclear basket. Nuclear transport receptors (e.g. importins and exportins) mediate translocation of cargos through the NPC. Cargo proteins harbouring a nuclear export signal (NES) bind to exportins and Ran-GTP to form an export complex in the nucleoplasm. Nuclear export of bulk mRNA is provided by the non-karyopherin transport proteins TAP-p15 in a Ran-GTP-independent manner. Several EJC factors are known to function in mRNA export.
